L-methionine biosynthesis via salvage pathway in Planktothrix tepida PCC 9214

Class: Amino-acid biosynthesis. Proteins placed by automatic annotation (unreviewed entries).

Sub-pathway: S-methyl-5-thio-alpha-D-ribose 1-phosphate from S-methyl-5'-thioadenosine (phosphorylase route)
Step 1 of 1: S-methyl-5'-thioadenosine phosphorylase (EC 2.4.2.28). Genes: mtnP (PL9214640127, A0A1J1LNI7)
  S-methyl-5'-thioadenosine + phosphate = 5-(methylsulfanyl)-alpha-D-ribose 1-phosphate + adenine [RHEA:11852]

Sub-pathway: L-methionine from S-methyl-5-thio-alpha-D-ribose 1-phosphate
Step 1 of 6: S-methyl-5-thioribose-1-phosphate isomerase (EC 5.3.1.23). Genes: mtnA (PL9214520380, A0A1J1LQJ6)
  5-(methylsulfanyl)-alpha-D-ribose 1-phosphate = 5-(methylsulfanyl)-D-ribulose 1-phosphate [RHEA:19989]
Step 2 of 6: methylthioribulose 1-phosphate dehydratase (EC 4.2.1.109). Genes: mtnB (PL9214430139, A0A1J1LI47)
  5-(methylsulfanyl)-D-ribulose 1-phosphate = 5-methylsulfanyl-2,3-dioxopentyl phosphate + H2O [RHEA:15549]
Step 5 of 6: acireductone dioxygenase (Fe(2+)-requiring) (EC 1.13.11.54); acireductone dioxygenase (Ni(2+)-requiring) (EC 1.13.11.53). Genes: mtnD (PL9214430137, A0A1J1LHT2)
  1,2-dihydroxy-5-(methylsulfanyl)pent-1-en-3-one + O2 = 4-methylsulfanyl-2-oxobutanoate + formate + 2 H(+) [RHEA:24504]
  1,2-dihydroxy-5-(methylsulfanyl)pent-1-en-3-one + O2 = 3-(methylsulfanyl)propanoate + CO + formate + 2 H(+) [RHEA:14161]
